Nucleotide Salvage Pathway in Nioella sediminis JS7 11
Subsystem of EMBL GEMs Nioella sediminis JS7 11, a genome-scale metabolic model of Nioella sediminis JS7 11. It holds 86 reactions and 52 genes.
The model file names no subsystems; reactions are grouped by the subsystem or pathway that their identifiers have in BiGG, VMH, KEGG or MetaCyc, so a group may be only a fragment of its pathway.

1. Adenylate kinase (ADK1), EC 2.7.4.3
   AMP + ATP ⇌ 2 ADP  (cytosol)
   Genes: WP_071689076.1 or WP_071689300.1

2. Adentylate kinase (GTP) (ADK3), EC 2.7.4.4
   AMP + GTP ⇌ ADP + GDP  (cytosol)
   Genes: WP_071689076.1 or WP_071689300.1

3. Adenylate cyclase (ADNCYC), EC 4.6.1.1
   ATP → CAMP + Diphosphate  (cytosol)

4. 3',5'-cyclic-nucleotide phosphodiesterase (PDE1), EC 3.1.4.53
   CAMP + H2O → AMP + H+  (cytosol)
   Genes: WP_071690237.1

5. AMP nucleosidase (AMPN), EC 3.2.2.4
   AMP + H2O → Adenine + Alpha-D-Ribose 5-phosphate  (cytosol)
   Genes: WP_071691182.1

6. Adenine deaminase (ADD), EC 3.5.4.2
   Adenine + H+ + H2O → Hypoxanthine + Ammonium  (cytosol)
   Genes: WP_071690796.1 or WP_071691183.1

7. Hypoxanthine dehydrogenase (HXAND), EC 1.17.1.4
   H2O + Hypoxanthine + NAD+ → H+ + NADH + Xanthine  (cytosol)
   Genes: WP_071689679.1 or WP_071690348.1 or (WP_071688767.1 and WP_071690585.1 and WP_071690604.1)

8. Purine-nucleoside phosphorylase (Xanthosine) (PUNP7), EC 2.4.2.1
   Phosphate + Xanthosine ⇌ Alpha-D-Ribose 1-phosphate + Xanthine  (cytosol)
   Genes: WP_071689143.1 or WP_071689165.1

9. Purine-nucleoside phosphorylase (Adenosine) (PUNP1), EC 2.4.2.1
   Adenosine + Phosphate ⇌ Adenine + Alpha-D-Ribose 1-phosphate  (cytosol)
   Genes: WP_071689143.1 or WP_071689165.1

10. Adenine phosphoribosyltransferase (ADPT), EC 2.4.2.8
   Adenine + 5-Phospho-alpha-D-ribose 1-diphosphate → AMP + Diphosphate  (cytosol)
   Genes: WP_071688507.1

11. Purine-nucleoside phosphorylase (Deoxyadenosine) (PUNP2), EC 2.4.2.1
   Deoxyadenosine + Phosphate ⇌ 2-Deoxy-D-ribose 1-phosphate + Adenine  (cytosol)
   Genes: WP_071689143.1 or WP_071689165.1

12. Deoxyuridine phosphorylase (DURIPP), EC 2.4.2.4
   Deoxyuridine + Phosphate ⇌ 2-Deoxy-D-ribose 1-phosphate + Uracil  (cytosol)
   Genes: WP_071689143.1 or WP_071689165.1 or WP_071690798.1

13. Purine-nucleoside phosphorylase (Deoxyguanosine) (PUNP4), EC 2.4.2.4
   Deoxyguanosine + Phosphate ⇌ 2-Deoxy-D-ribose 1-phosphate + Guanine  (cytosol)
   Genes: WP_071689143.1 or WP_071689165.1

14. Purine-nucleoside phosphorylase (Deoxyinosine) (PUNP6), EC 2.4.2.4
   Deoxyinosine + Phosphate ⇌ 2-Deoxy-D-ribose 1-phosphate + Hypoxanthine  (cytosol)
   Genes: WP_071689143.1 or WP_071689165.1

15. Thymidine phosphorylase (TMDPP), EC 2.4.2.4
   Phosphate + Thymidine ⇌ 2-Deoxy-D-ribose 1-phosphate + Thymine  (cytosol)
   Genes: WP_071690798.1

16. Hypoxanthine phosphoribosyltransferase (Hypoxanthine) (HXPRT), EC 2.4.2.8
   Hypoxanthine + 5-Phospho-alpha-D-ribose 1-diphosphate → IMP + Diphosphate  (cytosol)
   Genes: WP_071689964.1 or WP_071690012.1

17. Purine-nucleoside phosphorylase (Inosine) (PUNP5), EC 2.4.2.15
   Inosine + Phosphate ⇌ Hypoxanthine + Alpha-D-Ribose 1-phosphate  (cytosol)
   Genes: WP_071689143.1 or WP_071689165.1

18. Purine-nucleoside phosphorylase (Guanosine) (PUNP3), EC 2.4.2.15
   Guanosine + Phosphate ⇌ Guanine + Alpha-D-Ribose 1-phosphate  (cytosol)
   Genes: WP_071689143.1 or WP_071689165.1

19. Guanine deaminase (GUAD), EC 3.5.4.3
   Guanine + H+ + H2O → Ammonium + Xanthine  (cytosol)
   Genes: WP_071688355.1

20. Xanthine dehydrogenase (XAND), EC 1.17.1.4
   H2O + NAD+ + Xanthine → H+ + NADH + Urate  (cytosol)
   Genes: WP_071689679.1 or WP_071690348.1 or WP_071691224.1 or (WP_071688767.1 and WP_071690585.1 and WP_071690604.1)

21. Xanthine phosphoribosyltransferase (XPPT), EC 2.4.2.8
   5-Phospho-alpha-D-ribose 1-diphosphate + Xanthine → Diphosphate + Xanthosine 5'-phosphate  (cytosol)
   Genes: WP_071689964.1

22. 5'-nucleotidase (XMP) (NTD10), EC 3.1.3.5
   H2O + Xanthosine 5'-phosphate → Phosphate + Xanthosine  (cytosol)
   Genes: WP_071689259.1

23. Xanthosine hydrolase (XTSNH), EC 3.2.2.1
   H2O + Xanthosine → D-Ribose + Xanthine  (cytosol)
   Genes: WP_071691591.1

24. Guanine phosphoribosyltransferase (GUAPRT), EC 2.4.2.8
   Guanine + 5-Phospho-alpha-D-ribose 1-diphosphate → GMP + Diphosphate  (cytosol)
   Genes: WP_071688507.1 or WP_071689964.1 or WP_071690012.1

25. Guanylate kinase (GMP:ATP) (GK1), EC 2.7.4.8
   ATP + GMP ⇌ ADP + GDP  (cytosol)
   Genes: WP_071689936.1

26. 5'-nucleotidase (GMP) (NTD9), EC 3.1.3.5
   GMP + H2O → Guanosine + Phosphate  (cytosol)
   Genes: WP_071689259.1

27. Uracil phosphoribosyltransferase (UPPRT), EC 2.4.2.9
   5-Phospho-alpha-D-ribose 1-diphosphate + Uracil → Diphosphate + UMP  (cytosol)
   Genes: WP_071690795.1

28. 5'-nucleotidase (UMP) (NTD2), EC 3.1.3.5
   H2O + UMP → Phosphate + Uridine  (cytosol)
   Genes: WP_071689259.1

29. UMP kinase (UMPK), EC 2.7.4.4
   ATP + UMP ⇌ ADP + UDP  (cytosol)
   Genes: WP_071689952.1 or WP_071691946.1

30. ATP amine hydrolysis (spontaneous) (ATPHs), EC 3.5.4.18
   ATP + H+ + H2O → ITP + Ammonium  (cytosol)
   Genes: none (spontaneous)

31. Adentylate kinase (ITP) (ADK4)
   AMP + ITP ⇌ ADP + IDP  (cytosol)
   Genes: WP_071689076.1 or WP_071689300.1

32. Nucleoside-triphosphatase (ITP) (NTP10), EC 3.6.1.5
   H2O + ITP → H+ + IDP + Phosphate  (cytosol)
   Genes: WP_071689260.1

33. Nucleoside triphosphate pyrophosphorylase (itp) (NTPP9), EC 3.6.1.8
   H2O + ITP → H+ + IMP + Diphosphate  (cytosol)
   Genes: WP_071691705.1

34. Cytosine deaminase (CSND), EC 3.5.4.1
   Cytosine + H+ + H2O → Ammonium + Uracil  (cytosol)
   Genes: WP_071691419.1 or WP_083431393.1

35. Cytidylate kinase (CMP) (CYTK1), EC 2.7.4.25
   ATP + CMP ⇌ ADP + CDP  (cytosol)
   Genes: WP_071689952.1 or WP_071691946.1

36. Nucleoside-diphosphate kinase (ATP:CDP) (NDPK3), EC 2.7.4.6
   ATP + CDP ⇌ ADP + CTP  (cytosol)
   Genes: WP_071689300.1 or WP_071689676.1

37. Nucleoside-triphosphatase (CTP) (NTP5), EC 3.6.1.5
   CTP + H2O → CDP + H+ + Phosphate  (cytosol)
   Genes: WP_071689260.1

38. Ribonucleoside-diphosphate reductase (CDP) (RNDR3), EC 1.17.4.1
   CDP + Reduced thioredoxin → DCDP + H2O + Oxidized thioredoxin  (cytosol)
   Genes: WP_071688895.1 or WP_071688932.1 or WP_071689443.1 or WP_071689959.1

39. Cytidylate kinase (dCMP) (CYTK2), EC 2.7.4.25
   ATP + DCMP ⇌ ADP + DCDP  (cytosol)
   Genes: WP_071689952.1 or WP_071691946.1

40. Nucleoside-diphosphate kinase (ATP:dCDP) (NDPK7), EC 2.7.4.6
   ATP + DCDP ⇌ ADP + DCTP  (cytosol)
   Genes: WP_071689300.1 or WP_071689676.1

41. DCTP deaminase (DCTPD), EC 3.5.4.13
   DCTP + H+ + H2O → DUTP + Ammonium  (cytosol)
   Genes: WP_071690369.1

42. DUTP diphosphatase (DUTPDP), EC 3.6.1.23
   DUTP + H2O → DUMP + H+ + Diphosphate  (cytosol)
   Genes: WP_071689118.1 or WP_083431412.1

43. 5'-nucleotidase (dUMP) (NTD1), EC 3.1.3.89
   DUMP + H2O → Deoxyuridine + Phosphate  (cytosol)
   Genes: WP_071689259.1

44. Deoxyuridine kinase (ATP:Deoxyuridine) (DURIK1), EC 2.7.1.21
   ATP + Deoxyuridine → ADP + DUMP + H+  (cytosol)
   Genes: WP_071688574.1

45. Thymidylate synthase (TMDS), EC 2.1.1.45
   DUMP + 5,10-Methylenetetrahydrofolate → 7,8-Dihydrofolate + DTMP  (cytosol)
   Genes: WP_071690144.1

46. DTMP kinase (DTMPK), EC 2.7.4.9
   ATP + DTMP ⇌ ADP + DTDP  (cytosol)
   Genes: WP_071688748.1

47. Nucleoside-diphosphate kinase (ATP:dTDP) (NDPK4), EC 2.7.4.6
   ATP + DTDP ⇌ ADP + DTTP  (cytosol)
   Genes: WP_071689300.1 or WP_071689676.1

48. Nucleoside triphosphate pyrophosphorylase (dttp) (NTPP7), EC 3.6.1.19
   DTTP + H2O → DTMP + H+ + Diphosphate  (cytosol)
   Genes: WP_071690029.1 or WP_083431412.1

49. 5'-nucleotidase (dTMP) (NTD5), EC 3.1.3.89
   DTMP + H2O → Phosphate + Thymidine  (cytosol)
   Genes: WP_071689259.1

50. Thymidine kinase (ATP:thymidine) (TMDK1), EC 2.7.1.21
   ATP + Thymidine → ADP + DTMP + H+  (cytosol)
   Genes: WP_071688574.1

51. Uridylate kinase (dUMP) (URIDK2r), EC 2.7.4.9
   ATP + DUMP ⇌ ADP + DUDP  (cytosol)
   Genes: WP_071689952.1

52. Nucleoside-diphosphate kinase (ATP:dUDP) (NDPK6), EC 2.7.4.6
   ATP + DUDP ⇌ ADP + DUTP  (cytosol)
   Genes: WP_071689300.1 or WP_071689676.1

53. Nucleoside triphosphate pyrophosphorylase (dctp) (NTPP3), EC 3.6.1.65
   DCTP + H2O → DCMP + H+ + Diphosphate  (cytosol)
   Genes: WP_071690029.1 or WP_071691116.1 or WP_083431412.1

54. 5'-nucleotidase (dCMP) (NTD3), EC 3.1.3.89
   DCMP + H2O → Deoxycytidine + Phosphate  (cytosol)
   Genes: WP_071689259.1

55. Deoxycytidine deaminase (DCYTD), EC 3.5.4.5
   Deoxycytidine + H+ + H2O → Deoxyuridine + Ammonium  (cytosol)
   Genes: WP_071690799.1

56. Nucleoside triphosphate pyrophosphorylase (ctp) (NTPP4), EC 3.6.1.8
   CTP + H2O → CMP + H+ + Diphosphate  (cytosol)
   Genes: WP_071690029.1 or WP_071691116.1

57. Diguanylate cyclase (DGUNC)
   2 GTP → 2 Diphosphate + Cyclic diguanosine monophosphate  (cytosol)
   Genes: WP_071688542.1 or WP_071689880.1 or WP_071690001.1 or WP_071691988.1 or WP_083431269.1 or WP_083431322.1

58. GTP amine hydrolysis (spontaneous) (GTPHs)
   GTP + H+ + H2O → Ammonium + XTP  (cytosol)
   Genes: none (spontaneous)

59. Nucleoside triphosphate pyrophosphorylase (xtp) (NTPP11), EC 3.6.1.66
   H2O + XTP → H+ + Diphosphate + Xanthosine 5'-phosphate  (cytosol)
   Genes: WP_071691705.1

60. Linear diguanylate phosphodiesterase (LDGUNPD)
   H2O + 5-Phosphoguanylyl(3->5)guanosine → 2 GMP + H+  (cytosol)

61. Nucleoside-diphosphate kinase (ATP:GDP) (NDPK1), EC 2.7.4.6
   ATP + GDP ⇌ ADP + GTP  (cytosol)
   Genes: WP_071689300.1 or WP_071689676.1

62. Nucleoside-diphosphate kinase (ATP:UDP) (NDPK2), EC 2.7.4.6
   ATP + UDP ⇌ ADP + UTP  (cytosol)
   Genes: WP_071689300.1 or WP_071689676.1

63. Nucleoside triphosphate pyrophosphorylase (utp) (NTPP8), EC 3.6.1.8
   H2O + UTP → H+ + Diphosphate + UMP  (cytosol)
   Genes: WP_071690029.1

64. Nicotinate-nucleotide adenylyltransferase (NNATr), EC 2.7.7.18
   ATP + H+ + Nicotinate D-ribonucleotide ⇌ Deamino-NAD+ + Diphosphate  (cytosol)
   Genes: WP_071688925.1

65. 5'-nucleotidase (CMP) (NTD4), EC 3.1.3.91
   CMP + H2O → Cytidine + Phosphate  (cytosol)
   Genes: WP_071689259.1

66. Cytidine deaminase (CYTD), EC 3.5.4.5
   Cytidine + H+ + H2O → Ammonium + Uridine  (cytosol)
   Genes: WP_071690799.1

67. 5'-nucleotidase (AMP) (NTD7), EC 3.1.3.5
   AMP + H2O → Adenosine + Phosphate  (cytosol)
   Genes: WP_071689259.1

68. Adenosine deaminase (ADA), EC 3.5.4.4
   Adenosine + H+ + H2O → Inosine + Ammonium  (cytosol)
   Genes: WP_071690796.1

69. Inosine hydrolase (INSH), EC 3.2.2.8
   H2O + Inosine → Hypoxanthine + D-Ribose  (cytosol)
   Genes: WP_071691591.1

70. Adenosine kinase (ADNK1), EC 2.7.1.74
   Adenosine + ATP → ADP + AMP + H+  (cytosol)
   Genes: WP_071689076.1 or WP_071689300.1

71. Nucleoside-triphosphatase (GTP) (NTP3), EC 3.6.5.6
   GTP + H2O → GDP + H+ + Phosphate  (cytosol)
   Genes: WP_071689260.1

72. Nucleoside triphosphate pyrophosphorylase (gtp) (NTPP2), EC 3.6.1.8
   GTP + H2O → GMP + H+ + Diphosphate  (cytosol)
   Genes: WP_071690029.1 or WP_071691116.1

73. Nucleoside triphosphate pyrophosphorylase (atp) (NTPP6), EC 3.6.1.8
   ATP + H2O → AMP + H+ + Diphosphate  (cytosol)
   Genes: WP_071690029.1

74. Ribonucleoside-diphosphate reductase (ADP) (RNDR1), EC 1.17.4.1
   ADP + Reduced thioredoxin → DADP + H2O + Oxidized thioredoxin  (cytosol)
   Genes: WP_071688895.1 or WP_071688932.1 or WP_071689443.1 or WP_071689959.1

75. Deoxyadenylate kinase (DADK), EC 2.7.4.3
   ATP + DAMP ⇌ ADP + DADP  (cytosol)
   Genes: WP_071689076.1 or WP_071689300.1 or WP_071691992.1

76. Nucleoside-diphosphate kinase (ATP:dADP) (NDPK8), EC 2.7.4.6
   ATP + DADP ⇌ ADP + DATP  (cytosol)
   Genes: WP_071689300.1 or WP_071689676.1

77. Nucleoside triphosphate pyrophosphorylase (datp) (NTPP5), EC 3.6.1.19
   DATP + H2O → DAMP + H+ + Diphosphate  (cytosol)
   Genes: WP_071690029.1

78. 5'-nucleotidase (dAMP) (NTD6), EC 3.1.3.89
   DAMP + H2O → Deoxyadenosine + Phosphate  (cytosol)
   Genes: WP_071689259.1

79. Deoxyadenosine deaminase (DADA), EC 3.5.4.4
   Deoxyadenosine + H+ + H2O → Deoxyinosine + Ammonium  (cytosol)
   Genes: WP_071690796.1

80. Ribonucleoside-diphosphate reductase (GDP) (RNDR2), EC 1.17.4.1
   GDP + Reduced thioredoxin → DGDP + H2O + Oxidized thioredoxin  (cytosol)
   Genes: WP_071688895.1 or WP_071688932.1 or WP_071689443.1 or WP_071689959.1

81. Deoxyguanylate kinase (dGMP:ATP) (DGK1), EC 2.7.4.8
   ATP + DGMP ⇌ ADP + DGDP  (cytosol)
   Genes: WP_071689936.1

82. Nucleoside-diphosphate kinase (ATP:dGDP) (NDPK5), EC 2.7.4.6
   ATP + DGDP ⇌ ADP + DGTP  (cytosol)
   Genes: WP_071689300.1 or WP_071689676.1

83. Nucleoside triphosphate pyrophosphorylase (dgtp) (NTPP1), EC 3.6.1.19
   DGTP + H2O → DGMP + H+ + Diphosphate  (cytosol)
   Genes: WP_071690029.1 or WP_071691116.1

84. 5'-nucleotidase (dGMP) (NTD8), EC 3.1.3.89
   DGMP + H2O → Deoxyguanosine + Phosphate  (cytosol)
   Genes: WP_071689259.1

85. Nucleoside triphosphate tripolyhydrolase (NTPTP1), EC 3.1.5.1
   DGTP + H2O → Deoxyguanosine + Inorganic triphosphate  (cytosol)
   Genes: WP_071691465.1

86. Ribonucleoside-diphosphate reductase (UDP) (RNDR4), EC 1.17.4.1
   Reduced thioredoxin + UDP → DUDP + H2O + Oxidized thioredoxin  (cytosol)
   Genes: WP_071688895.1 or WP_071688932.1 or WP_071689443.1 or WP_071689959.1

Genes: WP_071690796.1, WP_071691183.1, WP_071689076.1, WP_071689300.1, WP_071688507.1, WP_071691182.1, WP_071691419.1, WP_083431393.1, WP_071690799.1, WP_071689952.1, WP_071691946.1, WP_071691992.1, WP_071690369.1, WP_071689936.1, WP_071688542.1, WP_071689880.1, WP_071690001.1, WP_071691988.1, WP_083431269.1, WP_083431322.1, WP_071688748.1, WP_071688574.1, WP_071689143.1, WP_071689165.1, WP_071690798.1, WP_071689118.1, WP_083431412.1, WP_071688355.1, WP_071689964.1, WP_071690012.1, WP_071689679.1, WP_071690348.1, WP_071688767.1, WP_071690585.1, WP_071690604.1, WP_071691591.1, WP_071689676.1, WP_071688925.1, WP_071689259.1, WP_071689260.1, WP_071690029.1, WP_071691116.1, WP_071691705.1, WP_071691465.1, WP_071690237.1, WP_071688895.1, WP_071688932.1, WP_071689443.1, WP_071689959.1, WP_071690144.1, WP_071690795.1, WP_071691224.1